Phytyl-PP biosynthesis

Organism: Oryza brachyantha
Source: Plant Reactome R-OBR-1119602; GO: phytyl diphosphate biosynthetic process (GO:0033521)

Inferred computationally, by protein orthology, from the curated rice pathway; names of forms and residue numbers follow that pathway's proteins.

Part of: Secondary metabolism

Steps in order:

(1) geranylgeranyl diphosphate+NADPH->dihydrogeranylgeranyl-PP+NADP+
Inputs: geranylgeranyl diphosphate + NADPH
Outputs: dihydrogeranylgeranyl-PP + NADP+
Location: plastid stroma
Catalysed by: OB02G39290, oxidoreductase activity, acting on the CH-CH group of donors, NAD or NADP as acceptor (EC 1.3.1)
Where:
  geranylgeranyl diphosphate = 2-trans,6-trans,10-trans-geranylgeranyl diphosphate
Next: step 2

(2) dihydrogeranylgeranyl-PP+NADPH->tetrahydrogeranylgeranyl-PP+NADP+
Inputs: NADPH + dihydrogeranylgeranyl-PP
Outputs: tetrahydrogeranylgeranyl-PP + NADP+
Location: plastid stroma
Catalysed by: OB02G39290, oxidoreductase activity, acting on the CH-CH group of donors, NAD or NADP as acceptor (EC 1.3.1)
Next: step 3

(3) tetrahydrogeranylgeranyl-PP+NADPH->phytyl-PP+NADP+
Inputs: tetrahydrogeranylgeranyl-PP + NADPH
Outputs: phytyl-PP + NADP+
Location: plastid stroma
Catalysed by: OB02G39290, oxidoreductase activity, acting on the CH-CH group of donors, NAD or NADP as acceptor (EC 1.3.1)
Where:
  phytyl-PP = (E)-3,7,11,15-tetramethylhexadec-2-en-1-yl diphosphate

Genes (1): OB02G39290